A KEGG organism pathway
Organism: Aristaeella lactis (Prokaryotes > Bacteria > Clostridia > Aristaeella)
Genes are placed on KEGG's reference pathway by orthology. The organism may not use every step.
Only part of this genome's gene assignments is listed here.

[Interactions and regulation (reference wiring, genes placed by orthology)]
JYE50_03580 [fruK] is linked to beta-D-Fructose 1,6-bisphosphate (relation type not given).

[Genes]
JYE50_03580: 1-phosphofructokinase family hexose kinase [K00882; EC 2.7.1.56]

Name of this pathway: Phosphotransferase system (PTS) - Aristaeella lactis
KEGG pathway alac02060
Class: Environmental Information Processing > Membrane transport
